Glyoxylate cycle in Mycobacterium botniense

Class: Carbohydrate metabolism. Proteins placed by automatic annotation (unreviewed entries).

Sub-pathway: (S)-malate from isocitrate
Step 2 of 2: malate synthase (EC 2.3.3.9). Genes: glcB (MBOT_33410, A0A7I9Y1M6)
  glyoxylate + acetyl-CoA + H2O = (S)-malate + CoA + H(+) [RHEA:18181]
